One subsystem of EMBL GEMs Clostridium tepidum IEH 97212, a genome-scale metabolic model of Clostridium tepidum IEH 97212: 3 reactions and 1 gene.
The model file names no subsystems; reactions are grouped by the subsystem or pathway that their identifiers have in BiGG, VMH, KEGG or MetaCyc, so a group may be only a fragment of its pathway.

reaction | equation | compartment | EC | gene rule | PMID
Carbamate kinase | ATP + CO2 + Ammonium <=> ADP + Carbamoyl phosphate + 2 H+ | cytosol | 2.7.2.2 | WP_078022517.1 | -
Nitrate reductase (Ubiquinol-8) | Ubiquinol-8 [cytosol] + Nitrate [periplasm] => Ubiquinone-8 [cytosol] + H2O [periplasm] + Nitrite [periplasm] | several | - | - | -
Nitrite Reductase (Menaquinole-8, periplasm) | 3 Menaquinol 8 [cytosol] + 2 H+ [periplasm] + Nitrite [periplasm] => 3 Menaquinone 8 [cytosol] + 2 H2O [periplasm] + Ammonium [periplasm] | several | - | - | -

Subsystem: Nitrogen metabolism